# Arginine and proline metabolism - Micromonas pusilla
KEGG pathway mpp00330
Organism: Micromonas pusilla (Eukaryotes > Plants > Green algae > Mamiellophyceae)
Projected from a reference pathway through KEGG orthologs, so not all of it need apply to this organism.
Class: Metabolism > Amino acid metabolism

## Proline biosynthesis, glutamate => proline (module M00015, complete in this genome)
(1) L-Glutamate => L-Glutamyl 5-phosphate. ATP + L-Glutamate <=> ADP + L-Glutamyl 5-phosphate (R00239, EC 2.7.2.11). Catalysed by glutamate 5-kinase: MICPUCDRAFT_64664; delta-1-pyrroline-5-carboxylate synthetase: MICPUCDRAFT_30966.
(2) L-Glutamyl 5-phosphate => L-Glutamate 5-semialdehyde. L-Glutamate 5-semialdehyde + Orthophosphate + NADP+ <=> L-Glutamyl 5-phosphate + NADPH + H+ (R03313, EC 1.2.1.41). Catalysed by delta-1-pyrroline-5-carboxylate synthetase: MICPUCDRAFT_30966.
(3) L-Glutamate 5-semialdehyde <=> (S)-1-Pyrroline-5-carboxylate. L-Glutamate 5-semialdehyde <=> (S)-1-Pyrroline-5-carboxylate + H2O (R03314). Non-enzymatic.
(4) (S)-1-Pyrroline-5-carboxylate <=> L-Proline. L-Proline + NADP+ <=> (S)-1-Pyrroline-5-carboxylate + NADPH + H+ (R01251, EC 1.5.1.2). Catalysed by pyrroline-5-carboxylate reductase: MICPUCDRAFT_49529, P5CR (MICPUCDRAFT_53732).

## Polyamine biosynthesis, arginine => ornithine => putrescine (module M00134, complete in this genome)
(1) L-Arginine => L-Ornithine. L-Arginine + H2O <=> L-Ornithine + Urea (R00551, EC 3.5.3.1). Catalysed by arginase: MICPUCDRAFT_15814.
(2) L-Ornithine => Putrescine. L-Ornithine <=> Putrescine + CO2 (R00670, EC 4.1.1.17). Catalysed by ornithine decarboxylase: MICPUCDRAFT_56850.

## Further reactions
* S-Adenosylmethioninamine + Putrescine => Spermidine. S-Adenosylmethioninamine + Putrescine <=> 5'-Methylthioadenosine + Spermidine (R01920, EC 2.5.1.16). Catalysed by spermidine synthase: MICPUCDRAFT_45807.
* N4-Acetylaminobutanal => 4-Acetamidobutanoate. N4-Acetylaminobutanal + NAD+ + H2O <=> 4-Acetamidobutanoate + NADH + H+ (R05050, EC 1.2.1.3). Catalysed by aldehyde dehydrogenase (NAD+): MICPUCDRAFT_21368, MICPUCDRAFT_55745.
* (S)-1-Pyrroline-5-carboxylate <=> L-Proline. L-Proline + NAD+ <=> (S)-1-Pyrroline-5-carboxylate + NADH + H+ (R01248, EC 1.5.1.2). Catalysed by pyrroline-5-carboxylate reductase: MICPUCDRAFT_49529, P5CR.
* 4-Guanidinobutanamide => 4-Guanidinobutanoate. 4-Guanidinobutanamide + H2O <=> 4-Guanidinobutanoate + Ammonia (R03180, EC 3.5.1.4). Catalysed by amidase: TOC64-1 (MICPUCDRAFT_45582).
* 4-Aminobutyraldehyde => 4-Aminobutanoate. 4-Aminobutyraldehyde + NADP+ + H2O <=> 4-Aminobutanoate + NADPH + H+ (R01986, EC 1.2.1.3). Catalysed by aldehyde dehydrogenase (NAD+): MICPUCDRAFT_21368, MICPUCDRAFT_55745.
* 4-Aminobutyraldehyde => 4-Aminobutanoate. 4-Aminobutyraldehyde + NAD+ + H2O <=> 4-Aminobutanoate + NADH + H+ (R02549, EC 1.2.1.3). Catalysed by aldehyde dehydrogenase (NAD+): MICPUCDRAFT_21368, MICPUCDRAFT_55745.
* L-Proline => Hydroxyproline. L-Proline + 2-Oxoglutarate + Oxygen <=> Hydroxyproline + Succinate + CO2 (R01252, EC 1.14.11.2). Catalysed by prolyl 4-hydroxylase: MICPUCDRAFT_15413, MICPUCDRAFT_18183, MICPUCDRAFT_34636, MICPUCDRAFT_35463, MICPUCDRAFT_49069, MICPUCDRAFT_5312.
* L-1-Pyrroline-3-hydroxy-5-carboxylate => Hydroxyproline. Hydroxyproline + NAD+ <=> L-1-Pyrroline-3-hydroxy-5-carboxylate + NADH + H+ (R03291, EC 1.5.1.2). Catalysed by pyrroline-5-carboxylate reductase: MICPUCDRAFT_49529, P5CR.
* L-1-Pyrroline-3-hydroxy-5-carboxylate => Hydroxyproline. Hydroxyproline + NADP+ <=> L-1-Pyrroline-3-hydroxy-5-carboxylate + NADPH + H+ (R03293, EC 1.5.1.2). Catalysed by pyrroline-5-carboxylate reductase: MICPUCDRAFT_49529, P5CR.
* L-erythro-4-Hydroxyglutamate => (4R)-4-Hydroxy-2-oxoglutarate. L-erythro-4-Hydroxyglutamate + 2-Oxoglutarate <=> (4R)-4-Hydroxy-2-oxoglutarate + L-Glutamate (R05052, EC 2.6.1.1). Catalysed by aspartate aminotransferase, chloroplastic: ASP1 (MICPUCDRAFT_30404).

## Modules complete in this genome
* Polyamine biosynthesis, arginine => ornithine => putrescine (M00134)
* Proline biosynthesis, glutamate => proline (M00015)
